# Peroxisome - Corynebacterium choanae
KEGG pathway ccho04146
Organism: Corynebacterium choanae (Prokaryotes > Bacteria > Actinomycetota > Corynebacterium)
The steps and any description are KEGG's general ones. This genome's genes are matched to them by orthology.
Class: Cellular Processes > Transport and catabolism

Peroxisomes are essential organelles that play a key role in redox signalling and lipid homeostasis. They contribute to many crucial metabolic processes such as fatty acid oxidation, biosynthesis of ether lipids and free radical detoxification. The biogenesis of peroxisomes starts with the early peroxins PEX3, PEX16 and PEX19 and proceeds via several steps. The import of membrane proteins into peroxisomes needs PEX19 for recognition, targeting and insertion via docking at PEX3. Matrix proteins in the cytosol are recognized by peroxisomal targeting signals (PTS) and transported to the docking complex at the peroxisomal membrane. Peroxisomes' deficiencies lead to severe and often fatal inherited peroxisomal disorders (PD). PDs are usually classified in two groups. The first group is disorders of peroxisome biogenesis which include Zellweger syndrome, and the second group is single peroxisomal enzyme deficiencies.

Genes
- CCHOA_08405: Long-chain-fatty-acid--CoA ligase FadD15 [K01897; EC 6.2.1.3]
- fadD (CCHOA_10590): Long-chain-fatty-acid--CoA ligase [K01897; EC 6.2.1.3]
- nudC (CCHOA_02620): NADH pyrophosphatase [K03426; EC 3.6.1.22]
- icd (CCHOA_09145): Isocitrate dehydrogenase [NADP] [K00031; EC 1.1.1.42]
- katA (CCHOA_11060): Catalase [K03781; EC 1.11.1.6]
- sodA (CCHOA_00435): Superoxide dismutase [Mn] [K04564; EC 1.15.1.1]
